# Starch and sucrose metabolism - Flavobacterium cyclinae
KEGG pathway fcc00500
Organism: Flavobacterium cyclinae (Prokaryotes > Bacteria > Bacteroidota > Flavobacterium)
Genes are placed on KEGG's reference pathway by orthology. The organism may not use every step.
Class: Metabolism > Carbohydrate metabolism

## Reactions
ADP-glucose => Amylose. ADP-glucose + Amylose <=> ADP + Amylose (R02421, EC 2.4.1.21). Catalysed by starch synthase: LOS86_01245.
D-Glucose 1-phosphate <=> D-Glucose 6-phosphate (R08639, EC 5.4.2.2). Catalysed by phosphoglucomutase: LOS86_04405.
beta-D-Glucose 1-phosphate <=> D-Glucose 6-phosphate (R11310, EC 5.4.2.6). Catalysed by beta-phosphoglucomutase: pgmB (LOS86_12590).
D-Glucose 6-phosphate <=> D-Fructose 6-phosphate (R00771, EC 5.3.1.9). Catalysed by glucose-6-phosphate isomerase: pgi (LOS86_13305).
Starch => D-Glucose. Starch + H2O <=> D-Glucose + Starch (R01790, EC 3.2.1.3). Catalysed by glucan 1,4-alpha-glucosidase: LOS86_12580.
Maltose => D-Glucose + beta-D-Glucose 1-phosphate. Maltose + Orthophosphate <=> D-Glucose + beta-D-Glucose 1-phosphate (R01555, EC 2.4.1.8). Catalysed by maltose phosphorylase: LOS86_12585.
Dextrin => D-Glucose. Dextrin + H2O <=> D-Glucose + Dextrin (R01791, EC 3.2.1.3). Catalysed by glucan 1,4-alpha-glucosidase: LOS86_12580.
